MapMan bin: Protein modification > glycosylation > O-linked glycosylation > hydroxyproline O-linked glycosylation > hydroxyproline-O-galactosyltransferase (HPGT)
Species: Asparagus officinalis
Database: MapMan bin assignment (PLAZA 5.0)
Identifier: 18.1.2.1.2
Parent bin: Protein modification > glycosylation > O-linked glycosylation > hydroxyproline O-linked glycosylation

Genes assigned to this bin (1):
- evm.TU.AsparagusV1_05.2712.V1.1
